# Solute transport > channels > MIP family > Nodulin-26-like intrinsic protein (NIP)

Organism: Lotus japonicus
Source: MapMan bin assignment (MapMan store resource 543)

Genes assigned to this bin (12):
lotjagi1g1v0503000, lotjagi1g1v0145800, lotjagi6g1v0317000, lotjagi3g1v0004700, lotjagi4g1v0078600, lotjagi1g1v0049700, lotjagi6g1v0316800_lc, lotjagi4g1v0381200_lc, lotjagi6g1v0317200, lotjagi5g1v0286900, lotjagi6g1v0317300, lotjagi1g1v0050800

Identifier: 24.3.1.1
Parent bin: Solute transport > channels > MIP family
